Organism: Eutrema salsugineum. PlantSEED functional roles with their genes and reactions; genes were assigned by protein similarity to curated Arabidopsis enzymes.

Glycerol-3-phosphate dehydrogenase [NAD+] (EC 1.1.1.8)
  genes: Thhalv10016719m, Thhalv10016621m, Thhalv10027824m
  NAD + Glycerol-3-phosphate <=> NADH + H+ + Glycerone-phosphate
Glycerol-3-phosphate acyltransferase (EC 2.3.1.15)
  genes: Thhalv10013846m, Thhalv10007347m, Thhalv10028577m, Thhalv10007168m, Thhalv10007540m
  Glycerol-3-phosphate + Acyl-[acyl-carrier protein] <=> ACP + ACYL-SN-GLYCEROL-3P
  Glycerol-3-phosphate + Palmitoyl-CoA <=> CoA + 1-Palmitoylglycerol 3-phosphate
  Glycerol-3-phosphate + strcoa <=> CoA + 1-octadecanoyl-sn-glycerol 3-phosphate
1-acyl-sn-glycerol-3-phosphate acyltransferase (EC 2.3.1.51)
  genes: Thhalv10025308m, Thhalv10011593m, Thhalv10006028m, Thhalv10018706m, Thhalv10020918m, Thhalv10018678m, Thhalv10025500m, Thhalv10018972m
  Acyl-[acyl-carrier protein] + ACYL-SN-GLYCEROL-3P <=> ACP + L-PHOSPHATIDATE
  Palmitoyl-CoA + 1-Palmitoylglycerol 3-phosphate <=> CoA + dipalmitoyl phosphatidate
Phosphatidate cytidylyltransferase (EC 2.7.7.41)
  genes: Thhalv10001472m, Thhalv10006014m, Thhalv10023471m, Thhalv10025118m, Thhalv10026913m, Thhalv10025295m, Thhalv10017526m
  CTP + H+ + dipalmitoyl phosphatidate <=> PPi + CDP-1,2-dipalmitoylglycerol
  CTP + H+ + 1,2-(9Z-octadecenoyl)-sn-glycero-3-phosphate <=> PPi + CDP-1,2-dioctadecenoylglycerol
CDP-diacylglycerol--glycerol-3-phosphate 3-phosphatidyltransferase (EC 2.7.8.5)
  genes: Thhalv10010682m, Thhalv10016968m
  Glycerol-3-phosphate + CDP-1,2-dipalmitoylglycerol <=> CMP + H+ + 1,2-dipalmitoyl-phosphatidylglycerol-phosphate
  Glycerol-3-phosphate + CDP-1-18:1(9Z)-2-16:0-glycerol <=> CMP + H+ + phosphatidylglycerophosphate (1-18:1(9Z), 2-16:1)

PlantSEED subsystem: CDP-diacylglycerol biosynthesis.
Class: Lipids
MetaCyc pathways covered: CDP-diacylglycerol biosynthesis I; CDP-diacylglycerol biosynthesis II